3-deoxy-D-manno-octulosonate biosynthesis in Rugamonas rubra

Class: Carbohydrate biosynthesis. Proteins placed by automatic annotation (unreviewed entries).

Sub-pathway: 3-deoxy-D-manno-octulosonate from D-ribulose 5-phosphate
Step 2 of 3: 3-deoxy-8-phosphooctulonate synthase (EC 2.5.1.55). Genes: kdsA (SAMN02982985_02392, A0A1I4MH17)
  D-arabinose 5-phosphate + phosphoenolpyruvate + H2O = 3-deoxy-alpha-D-manno-2-octulosonate-8-phosphate + phosphate [RHEA:14053]
